Chromatin organisation > DNA methylation > RNA-directed DNA methylation (RdDM) pathway > downstream SUVH-DNAJ methylation reader complex
Arabidopsis thaliana, MapMan bin assignment (PLAZA 5.0)

Identifier: 12.5.1.16
Parent bin: Chromatin organisation > DNA methylation > RNA-directed DNA methylation (RdDM) pathway
Child terms with annotated genes: Chromatin organisation > DNA methylation > RNA-directed DNA methylation (RdDM) pathway > downstream SUVH-DNAJ methylation reader complex > methylated DNA binding component SUVH1/3 (2); Chromatin organisation > DNA methylation > RNA-directed DNA methylation (RdDM) pathway > downstream SUVH-DNAJ methylation reader complex > chaperone component DNAJ1/2 (4)

Chromatin organisation > DNA methylation > RNA-directed DNA methylation (RdDM) pathway > downstream SUVH-DNAJ methylation reader complex > methylated DNA binding component SUVH1/3 (2):
SUVH3 SUVH1

Chromatin organisation > DNA methylation > RNA-directed DNA methylation (RdDM) pathway > downstream SUVH-DNAJ methylation reader complex > chaperone component DNAJ1/2 (4):
AT1G62970 AT2G01710 AT5G09540 EIP9
